MapMan bin: RNA biosynthesis > RNA polymerase I-dependent transcription > basal transcription factor (TFIa/RRN3)
Species: Anthoceros agrestis
Database: MapMan bin assignment (PLAZA 5.0)
Identifier: 15.2.1
Parent bin: RNA biosynthesis > RNA polymerase I-dependent transcription

Genes assigned to this bin (1):
- AagrBONN_evm.TU.Sc2ySwM_368.2744
